A KEGG organism pathway
Organism: Calliphora vicina (urban bluebottle blowfly) (Eukaryotes > Animals > Insects > Diptera)
Genes are placed on KEGG's reference pathway by orthology. The organism may not use every step.
Only part of this genome's gene assignments is listed here.

## Reaction sequence 1 (genes listed for only part of it)
1) 2-Oxoglutarate + Enzyme N6-(lipoyl)lysine => [Dihydrolipoyllysine-residue succinyltransferase] S-succinyldihydrolipoyllysine. 2-Oxoglutarate + Thiamin diphosphate <=> 3-Carboxy-1-hydroxypropyl-ThPP + CO2 (R00621, EC 1.2.4.2). Catalysed by 2-oxoglutarate dehydrogenase E1 component: 135953547, Nc73EF (135955040). Then: 3-Carboxy-1-hydroxypropyl-ThPP + Enzyme N6-(lipoyl)lysine <=> [Dihydrolipoyllysine-residue succinyltransferase] S-succinyldihydrolipoyllysine + Thiamin diphosphate (R03316, EC 1.2.4.2). Catalysed by 2-oxoglutarate dehydrogenase E1 component: 135953547, Nc73EF. Alternatively: 2-Oxoglutarate + Enzyme N6-(lipoyl)lysine <=> [Dihydrolipoyllysine-residue succinyltransferase] S-succinyldihydrolipoyllysine + CO2 (R01700, EC 1.2.4.2). Catalysed by 2-oxoglutarate dehydrogenase E1 component: 135953547, Nc73EF.
2) [Dihydrolipoyllysine-residue succinyltransferase] S-succinyldihydrolipoyllysine <=> Succinyl-CoA + Enzyme N6-(dihydrolipoyl)lysine. Succinyl-CoA + Enzyme N6-(dihydrolipoyl)lysine <=> CoA + [Dihydrolipoyllysine-residue succinyltransferase] S-succinyldihydrolipoyllysine (R02570, EC 2.3.1.61). Catalysed by 2-oxoglutarate dehydrogenase E2 component (dihydrolipoamide succinyltransferase): 135957235.
3) Enzyme N6-(dihydrolipoyl)lysine <=> Enzyme N6-(lipoyl)lysine. Enzyme N6-(dihydrolipoyl)lysine + NAD+ <=> Enzyme N6-(lipoyl)lysine + NADH + H+ (R07618, EC 1.8.1.4). Catalysed by dihydrolipoyl dehydrogenase: 135955782.
4) Succinyl-CoA <=> Succinate. GTP + Succinate + CoA <=> GDP + Orthophosphate + Succinyl-CoA (R00432, EC 6.2.1.4). Catalysed by succinyl-CoA synthetase alpha subunit: Scsalpha1 (135955930), 135958658; succinyl-CoA synthetase beta subunit: ScsbetaA (135955582), ScsbetaG (135957099). Alternatively: ITP + Succinate + CoA <=> IDP + Orthophosphate + Succinyl-CoA (R00727, EC 6.2.1.4). Catalysed by succinyl-CoA synthetase alpha subunit: Scsalpha1, 135958658; succinyl-CoA synthetase beta subunit: ScsbetaA, ScsbetaG.
5) Succinate <=> Fumarate. Quinone + Succinate <=> Hydroquinone + Fumarate (R02164, EC 1.3.5.1). Catalysed by succinate dehydrogenase (ubiquinone) flavoprotein subunit: 135954361, SdhA (135962368); succinate dehydrogenase (ubiquinone) iron-sulfur subunit: SdhBL (135957965), SdhB (135960781); succinate dehydrogenase (ubiquinone) cytochrome b560 subunit: SdhC (135948854), SdhCL (135949053).
6) Fumarate <=> (S)-Malate. Reaction R01082.
7) (S)-Malate <=> Oxaloacetate. (S)-Malate + NAD+ <=> Oxaloacetate + NADH + H+ (R00342, EC 1.1.1.37). Catalysed by malate dehydrogenase: Mdh1 (135952662); malate dehydrogenase: Mdh2 (135954964), 135955035.

## Reaction sequence 2
1) Oxaloacetate + Acetyl-CoA <=> Citrate. Citrate + CoA <=> Acetyl-CoA + H2O + Oxaloacetate (R00351, EC 2.3.3.1). Catalysed by citrate synthase: kdn (135956301), 135958060.
2) Citrate <=> Isocitrate. Citrate <=> cis-Aconitate + H2O (R01325, EC 4.2.1.3). Catalysed by aconitate hydratase: 135948767, mAcon1 (135952337). Then: Isocitrate <=> cis-Aconitate + H2O (R01900, EC 4.2.1.3). Catalysed by aconitate hydratase: 135948767, mAcon1. Alternatively: Citrate <=> Isocitrate (R01324, EC 4.2.1.3). Catalysed by aconitate hydratase: 135948767, mAcon1.
3) Isocitrate => 2-Oxoglutarate. Isocitrate + NADP+ <=> Oxalosuccinate + NADPH + H+ (R01899, EC 1.1.1.42). Catalysed by isocitrate dehydrogenase: Idh (135955870). Then: Oxalosuccinate <=> 2-Oxoglutarate + CO2 (R00268, EC 1.1.1.42). Catalysed by isocitrate dehydrogenase: Idh. Alternatively: Isocitrate + NADP+ <=> 2-Oxoglutarate + CO2 + NADPH + H+ (R00267, EC 1.1.1.42). Catalysed by isocitrate dehydrogenase: Idh. Alternatively: Isocitrate + NAD+ <=> 2-Oxoglutarate + CO2 + NADH + H+ (R00709, EC 1.1.1.41). Catalysed by isocitrate dehydrogenase (NAD+): Idh3g (135949429), Idh3a (135959051), Idh3b (135963890).

## Further reactions
- Pyruvate + Thiamin diphosphate => 2-(alpha-Hydroxyethyl)thiamine diphosphate. Pyruvate + Thiamin diphosphate <=> 2-(alpha-Hydroxyethyl)thiamine diphosphate + CO2 (R00014, EC 1.2.4.1). Catalysed by pyruvate dehydrogenase E1 component subunit beta: Pdhb (135964094).
- 2-(alpha-Hydroxyethyl)thiamine diphosphate + Enzyme N6-(lipoyl)lysine <=> [Dihydrolipoyllysine-residue acetyltransferase] S-acetyldihydrolipoyllysine + Thiamin diphosphate (R03270, EC 1.2.4.1). Catalysed by pyruvate dehydrogenase E1 component subunit beta: Pdhb.
- [Dihydrolipoyllysine-residue acetyltransferase] S-acetyldihydrolipoyllysine <=> Acetyl-CoA + Enzyme N6-(dihydrolipoyl)lysine. Acetyl-CoA + Enzyme N6-(dihydrolipoyl)lysine <=> CoA + [Dihydrolipoyllysine-residue acetyltransferase] S-acetyldihydrolipoyllysine (R02569, EC 2.3.1.12). Catalysed by pyruvate dehydrogenase E2 component (dihydrolipoyllysine-residue acetyltransferase): muc (135952374).
- Acetyl-CoA + Oxaloacetate <=> Citrate. ATP + Citrate + CoA <=> ADP + Orthophosphate + Acetyl-CoA + Oxaloacetate (R00352, EC 2.3.3.8). Catalysed by ATP citrate (pro-S)-lyase: ATPCL (135962088).
- Pyruvate => Oxaloacetate. ATP + Pyruvate + HCO3- <=> ADP + Orthophosphate + Oxaloacetate (R00344, EC 6.4.1.1). Catalysed by pyruvate carboxylase: PCB (135961748).

Name of this pathway: Citrate cycle (TCA cycle) - Calliphora vicina (urban bluebottle blowfly)
KEGG pathway cvj00020
Class: Metabolism > Carbohydrate metabolism

The citrate cycle (TCA cycle, Krebs cycle) is an important aerobic pathway for the final steps of the oxidation of carbohydrates and fatty acids. The cycle starts with acetyl-CoA, the activated form of acetate, derived from glycolysis and pyruvate oxidation for carbohydrates and from beta oxidation of fatty acids. The two-carbon acetyl group in acetyl-CoA is transferred to the four-carbon compound of oxaloacetate to form the six-carbon compound of citrate. In a series of reactions two carbons in citrate are oxidized to CO2 and the reaction pathway supplies NADH for use in the oxidative phosphorylation and other metabolic processes. The pathway also supplies important precursor metabolites including 2-oxoglutarate. At the end of the cycle the remaining four-carbon part is transformed back to oxaloacetate. According to the genome sequence data, many organisms seem to lack genes for the full cycle, but contain genes for specific segments.

## Modules complete in this genome
- Citrate cycle, first carbon oxidation, oxaloacetate => 2-oxoglutarate (M00010)
- Citrate cycle, second carbon oxidation, 2-oxoglutarate => oxaloacetate (M00011)
- Gluconeogenesis, oxaloacetate => fructose-6P (M00003)
